Set: KEGG_RIBONUCLEOSIDE-DIPHOSPHATE_REDUCTASE_SUBUNIT_M2
Species: Populus trichocarpa
Database: PlantGSEA
Description: ribonucleoside-diphosphate reductase subunit M2

Genes (3):
Potri.008G201500 Potri.001G329700 Potri.017G063900
